A KEGG organism pathway
Organism: Martelella endophytica (Prokaryotes > Bacteria > Alphaproteobacteria > Martelella)
Genes are placed on KEGG's reference pathway by orthology. The organism may not use every step.

Interactions and regulation (reference wiring, genes placed by orthology)
- Key: -> activation, -| inhibition, => induced expression, =| repressed expression, --- binding, -+- dissociation, ..> indirect effect, -/- lost interaction, ... state change.
- TM49_17815 [iscS] -> sseA
- TM49_17815 [iscS] -> TM49_11915 [tusA]
- TM49_15330 [moaD] --- TM49_06330 [moeB]
- TM49_15330 [moaD] -> TM49_15325 [MOCS2B]
- TM49_17815 [iscS] -> TM49_06330 [moeB]

Genes
- TM49_17815: cysteine desulfurase [K04487; EC 2.8.1.7]
- sseA (TM49_15230): 3-mercaptopyruvate sulfurtransferase [K01011; EC 2.8.1.1, 2.8.1.2]
- TM49_11915: response regulator SirA [K04085; EC 2.8.1.-]
- TM49_19675: tRNA 2-thiouridylase [K00566; EC 2.8.1.13]
- TM49_15325: molybdopterin synthase catalytic subunit [K03635; EC 2.8.1.12]
- TM49_04205: molybdenum cofactor biosynthesis protein
- TM49_20100: molybdenum cofactor biosynthesis protein
- TM49_15330: molybdenum cofactor biosynthesis protein MoaD [K03636]
- TM49_06330: thiamine biosynthesis protein ThiF [K21029; EC 2.7.7.80]
- moaC (TM49_16670): molybdenum cofactor biosynthesis protein MoaC [K03637; EC 4.6.1.17]
- TM49_04200: molybdopterin adenylyltransferase [K03831; EC 2.7.7.75]
- TM49_05640: molybdenum cofactor biosynthesis protein B1 [K03638; EC 2.7.7.75]

This pathway is Sulfur relay system - Martelella endophytica.
KEGG pathway mey04122
Class: Genetic Information Processing > Folding, sorting and degradation

Ubiquitin and ubiquitin-like proteins (Ubls) are signalling messengers that control many cellular functions, such as cell proliferation, apoptosis, and DNA repair. It is suggested that Ub-protein modification evolved from prokaryotic sulfurtransfer systems. Molybdenum cofactor (Moco) and thiamin are sulfur-containing cofactors whose biosynthesis includes a key sulfur transfer step that uses unique sulfur carrier proteins, MoaD and ThiS. Ubiquitin, MoaD, and ThiS are all structurally related proteins whose C-termini are activated through adenylation by homologous E1-like enzymes. s2T biosynthesis may share similar chemistry with Moco and thiamin synthesis. In Saccharomyces cerevisiae, Urm1 and Uba4 function as part of a ubl protein conjugation system, though they have sequence homology to bacterial sulfur-transfer enzymes and the ability to function in sulfur transfer.
